Organism: Actinopolyspora lacussalsi subsp. righensis. Proteins placed by automatic annotation (unreviewed entries).

Sub-pathway: (S)-malate from isocitrate
Step 2 of 2: malate synthase (EC 2.3.3.9). Genes: SAMN04487904_10913 (A0A1I7B1F1)
  glyoxylate + acetyl-CoA + H2O = (S)-malate + CoA + H(+) [RHEA:18181]

Pathway: glyoxylate cycle (carbohydrate metabolism) in Actinopolyspora lacussalsi subsp. righensis.
